Carbamoyl phosphate degradation in Floricoccus tropicus

Class: Metabolic intermediate metabolism. Proteins placed by automatic annotation (unreviewed entries).

Sub-pathway: CO(2) and NH(3) from carbamoyl phosphate
Step 1 of 1: carbamate kinase (EC 2.7.2.2). Genes: BG261_00470 (A0A1E8GQ82)
  hydrogencarbonate + NH4(+) + ATP = carbamoyl phosphate + ADP + H2O + H(+) [RHEA:10152]
